Molybdopterin biosynthesis in Streptomyces corynorhini

Class: Cofactor biosynthesis. Proteins placed by automatic annotation (unreviewed entries).

Member: molybdopterin molybdotransferase (EC 2.10.1.1). Genes: DVH02_23810 (A0A370B1F2), DVH02_20695 (A0A370B3E5)
  adenylyl-molybdopterin + molybdate = Mo-molybdopterin + AMP + H(+) [RHEA:35047]
Member: GTP 3',8-cyclase (EC 4.1.99.22). Genes: moaA (DVH02_02475, A0A370BH68)
  GTP + AH2 + S-adenosyl-L-methionine = (8S)-3',8-cyclo-7,8-dihydroguanosine 5'-triphosphate + 5'-deoxyadenosine + L-methionine + A + H(+) [RHEA:49576]
Member: cyclic pyranopterin monophosphate synthase (EC 4.6.1.17). Genes: moaC (DVH02_23815, A0A370B1M8)
  (8S)-3',8-cyclo-7,8-dihydroguanosine 5'-triphosphate = cyclic pyranopterin phosphate + diphosphate [RHEA:49580]
Other members. Genes: DVH02_33085 (A0A370AQ65)
